L-tryptophan biosynthesis in Methanococcoides methylutens

Class: Amino-acid biosynthesis. Proteins placed by automatic annotation (unreviewed entries).

Sub-pathway: L-tryptophan from chorismate
Step 1 of 5: anthranilate synthase (EC 4.1.3.27). Genes: trpE (LI82_01450, A0A099T5L3)
  chorismate + L-glutamine = anthranilate + pyruvate + L-glutamate + H(+) [RHEA:21732]
Step 2 of 5: anthranilate phosphoribosyltransferase (EC 2.4.2.18). Genes: trpD (LI82_01440, A0A099T5H4)
  N-(5-phospho-beta-D-ribosyl)anthranilate + diphosphate = 5-phospho-alpha-D-ribose 1-diphosphate + anthranilate [RHEA:11768]
Step 3 of 5: phosphoribosylanthranilate isomerase (EC 5.3.1.24). Genes: trpF (LI82_01445, A0A099T2V3)
  N-(5-phospho-beta-D-ribosyl)anthranilate = 1-(2-carboxyphenylamino)-1-deoxy-D-ribulose 5-phosphate [RHEA:21540]
Step 4 of 5: indole-3-glycerol-phosphate synthase (EC 4.1.1.48). Genes: trpC (LI82_05470, A0A099T0P4)
  1-(2-carboxyphenylamino)-1-deoxy-D-ribulose 5-phosphate + H(+) = (1S,2R)-1-C-(indol-3-yl)glycerol 3-phosphate + CO2 + H2O [RHEA:23476]
Step 5 of 5: tryptophan synthase (EC 4.2.1.20). Genes: trpB (LI82_09040, A0A099SYX4), trpB (LI82_05465, A0A099T1G5), trpA (LI82_05460, A0A099T3H2)
  (1S,2R)-1-C-(indol-3-yl)glycerol 3-phosphate + L-serine = D-glyceraldehyde 3-phosphate + L-tryptophan + H2O [RHEA:10532]
